UMP biosynthesis via de novo pathway in Prodigiosinella confusarubida

Class: Pyrimidine metabolism. Proteins placed by automatic annotation (unreviewed entries).

Sub-pathway: (S)-dihydroorotate from bicarbonate
Step 1 of 3: carbamoyl-phosphate synthase (glutamine-hydrolyzing) (EC 6.3.5.5); glutaminase (EC 3.5.1.2). Genes: carA (Ser39006_005910, A0A2I5TQA7)
  hydrogencarbonate + L-glutamine + 2 ATP + H2O = carbamoyl phosphate + L-glutamate + 2 ADP + phosphate + 2 H(+) [RHEA:18633]
  L-glutamine + H2O = L-glutamate + NH4(+) [RHEA:15889]
Step 1 of 3: carbamoyl-phosphate synthase (glutamine-hydrolyzing) (EC 6.3.5.5); carbamoyl-phosphate synthase (ammonia) (EC 6.3.4.16). Genes: carB (Ser39006_005915, A0A2I5TGJ8)
  hydrogencarbonate + L-glutamine + 2 ATP + H2O = carbamoyl phosphate + L-glutamate + 2 ADP + phosphate + 2 H(+) [RHEA:18633]
  hydrogencarbonate + NH4(+) + 2 ATP = carbamoyl phosphate + 2 ADP + phosphate + 2 H(+) [RHEA:18029]
Step 2 of 3: aspartate carbamoyltransferase (EC 2.1.3.2). Genes: pyrB (Ser39006_005165, A0A2I5T3W2)
  carbamoyl phosphate + L-aspartate = N-carbamoyl-L-aspartate + phosphate + H(+) [RHEA:20013]

Sub-pathway: orotate from (S)-dihydroorotate (quinone route)
Step 1 of 1: dihydroorotate dehydrogenase (quinone) (EC 1.3.5.2). Genes: pyrD (Ser39006_012010, A0A2I5TJN3)
  (S)-dihydroorotate + a quinone = orotate + a quinol [RHEA:30187]

Sub-pathway: UMP from orotate
Step 1 of 2: orotate phosphoribosyltransferase (EC 2.4.2.10). Genes: pyrE (Ser39006_001755, A0A2I5T269)
  orotidine 5'-phosphate + diphosphate = orotate + 5-phospho-alpha-D-ribose 1-diphosphate [RHEA:10380]
Step 2 of 2: orotidine-5'-phosphate decarboxylase (EC 4.1.1.23). Genes: pyrF (Ser39006_012335, A0A2I5T7I4)
  orotidine 5'-phosphate + H(+) = UMP + CO2 [RHEA:11596]
